Organism: Brassica rapa
Source: MapMan bin assignment (PLAZA 5.0)

Genes assigned to this bin (1):
- BraA05t20791Z

MapMan bin: DNA damage response > DNA damage sensing and signalling > DNA damage checkpoint activation > 9-1-1 DNA damage sensor complex > component HUS1
Identifier: 14.1.3.2.3
Parent bin: DNA damage response > DNA damage sensing and signalling > DNA damage checkpoint activation > 9-1-1 DNA damage sensor complex
